One subsystem of 16bestgem Fragilariopsis cylindrus, a genome-scale metabolic model of Fragilariopsis cylindrus: 3 reactions and 3 genes.

1. 4-hydroxybenzoate polyprenyl transferase
   all-trans-hexaprenyl diphosphate + 4-Hydroxybenzoate => 4-hydroxy-3-hexaprenylbenzoate + diphosphate  (cytosol)
   Genes: FRACYDRAFT_179175

2. 3-demethylubiquinol-6 3-O-methyltransferase
   S-adenosyl-L-methionine + 3-demethylubiquinol-6 => H+ + ubiquinol-6 + S-adenosyl-L-homocysteine  (cytosol)
   Genes: FRACYDRAFT_291503

3. RXN3O-54
   2-all trans-hexaprenyl-6-methoxyhydroquinone + S-adenosyl-L-methionine => H+ + 2-all-trans-hexaprenyl-6-methoxy-3-methyl-1,4-benzoquinol + S-adenosyl-L-homocysteine  (cytosol)
   Genes: FRACYDRAFT_194850

Genes: FRACYDRAFT_179175, FRACYDRAFT_291503, FRACYDRAFT_194850

Subsystem: ubiquinol-6 biosynthesis from 4-hydroxybenzoate (eukaryotic)